A KEGG organism pathway
Organism: Parvularcula bermudensis (Prokaryotes > Bacteria > Alphaproteobacteria > Parvularcula)
Projected from a reference pathway through KEGG orthologs, so not all of it need apply to this organism.
Only part of this genome's gene assignments is listed here.

Reaction sequence 1 (genes listed for only part of it)
(1) Pyruvate => (R)-2-Methylmalate. Reaction R07399.
(2) (R)-2-Methylmalate <=> 2-Methylmaleate. (R)-2-Methylmalate <=> 2-Methylmaleate + H2O (R03896, EC 4.2.1.35). Catalysed by 3-isopropylmalate/(R)-2-methylmalate dehydratase large subunit: PB2503_06302; 3-isopropylmalate/(R)-2-methylmalate dehydratase small subunit: PB2503_06297.
(3) 2-Methylmaleate <=> D-erythro-3-Methylmalate. 2-Methylmaleate + H2O <=> D-erythro-3-Methylmalate (R03898, EC 4.2.1.35). Catalysed by 3-isopropylmalate/(R)-2-methylmalate dehydratase large subunit: PB2503_06302; 3-isopropylmalate/(R)-2-methylmalate dehydratase small subunit: PB2503_06297.
(4) D-erythro-3-Methylmalate <=> 2-Oxobutanoate. 2-Oxobutanoate + CO2 + NADH + H+ <=> D-erythro-3-Methylmalate + NAD+ (R00994, EC 1.1.1.85). Catalysed by 3-isopropylmalate dehydrogenase: PB2503_06292.

Further reactions
- Pyruvate => (S)-2-Acetolactate. (S)-2-Acetolactate + CO2 <=> 2 Pyruvate (R00226, EC 2.2.1.6). Catalysed by acetolactate synthase I/II/III large subunit: PB2503_06227, PB2503_06322; acetolactate synthase I/III small subunit: PB2503_06317.
- Itaconate <=> Itaconyl-CoA. ATP + Itaconate + CoA <=> ADP + Orthophosphate + Itaconyl-CoA (R02404, EC 6.2.1.5). Catalysed by succinyl-CoA synthetase alpha subunit: PB2503_10054; succinyl-CoA synthetase beta subunit: PB2503_10354.

The pathway described above: C5-Branched dibasic acid metabolism - Parvularcula bermudensis
KEGG pathway pbr00660
Class: Metabolism > Carbohydrate metabolism
